One subsystem of EMBL GEMs Sulfobacillus thermosulfidooxidans DSM 9293, a genome-scale metabolic model of Sulfobacillus thermosulfidooxidans DSM 9293: 3 reactions and 2 genes.
The model file names no subsystems; reactions are grouped by the subsystem or pathway that their identifiers have in BiGG, VMH, KEGG or MetaCyc, so a group may be only a fragment of its pathway.

- Acetyl-CoA + H2O + 2,3,4,5-Tetrahydrodipicolinate => CoA + N-Acetyl-L-2-amino-6-oxopimelate in the cytosol. L-2,3,4,5-tetrahydrodipicolinate N2-acetyltransferase (EC 2.3.1.89), encoded by WP_020375607.1.
- L-Glutamate + N-Acetyl-L-2-amino-6-oxopimelate <=> 2-Oxoglutarate + N6-Acetyl-LL-2,6-diaminoheptanedioate in the cytosol. E N-acetyl-L,L-diaminopimelate aminotransferase (EC 2.6.1.-), encoded by WP_020376252.1.
- H2O + N6-Acetyl-LL-2,6-diaminoheptanedioate <=> LL-2,6-Diaminoheptanedioate + Acetate in the cytosol. N-acetyl-L,L-diaminopimelate deacetylase (EC 3.5.1.47), no gene assigned.

Genes: WP_020376252.1, WP_020375607.1

Subsystem: Lysine biosynthesis